Organism: Hordeum vulgare
Source: MapMan bin assignment (PLAZA 5.0)

Phase (10):
Horvu_MOREX_1H01G520500 Horvu_MOREX_2H01G062400 Horvu_MOREX_2H01G220500 Horvu_MOREX_2H01G506400 Horvu_MOREX_4H01G282000 Horvu_MOREX_5H01G477800 Horvu_MOREX_6H01G193100 Horvu_MOREX_6H01G320500 Horvu_MOREX_7H01G030800 Horvu_MOREX_7H01G346000

Phase (6):
Horvu_MOREX_2H01G078200, Horvu_MOREX_2H01G397200, Horvu_MOREX_3H01G599300, Horvu_MOREX_5H01G446800, Horvu_MOREX_6H01G073100, Horvu_MOREX_7H01G070500

MapMan bin: Carbohydrate metabolism > oxidative pentose phosphate pathway
Identifier: 3.9
Parent bin: Carbohydrate metabolism
Child terms with annotated genes: Carbohydrate metabolism > oxidative pentose phosphate pathway > oxidative phase (10); Carbohydrate metabolism > oxidative pentose phosphate pathway > non-oxidative phase (6)
